Ubiquinone biosynthesis in Heterorhabditis bacteriophora

Class: Cofactor biosynthesis. Proteins placed by automatic annotation (unreviewed entries).

Member: 2-methoxy-6-polyprenyl-1,4-benzoquinol methylase (EC 2.1.1.201). Genes: A0A1I7XTY8
  a 2-methoxy-6-(all-trans-polyprenyl)benzene-1,4-diol + S-adenosyl-L-methionine = a 5-methoxy-2-methyl-3-(all-trans-polyprenyl)benzene-1,4-diol + S-adenosyl-L-homocysteine + H(+) [RHEA:28286]
